Organism: Mucor saturninus. Proteins placed by automatic annotation (unreviewed entries).

Other members. Genes: INT47_002047 (A0A8H7R2C5), INT47_011212 (A0A8H7RM44)

Pathway: S-adenosylmethioninamine biosynthesis (amine and polyamine biosynthesis) in Mucor saturninus.
